EMBL GEMs Methylobacterium aquaticum MA 22A: Glycine, serine, alanine, and threonine metabolism
Organism: Methylobacterium aquaticum MA 22A
3 reactions and 3 genes.
The model file names no subsystems; reactions are grouped by the subsystem or pathway that their identifiers have in BiGG, VMH, KEGG or MetaCyc, so a group may be only a fragment of its pathway.

reaction | equation | compartment | EC | gene rule | PMID
HSDx | L-Homoserine + NAD+ <-> L-Aspartate 4-semialdehyde + H+ + NADH | cytosol | 1.1.1.3 | WP_060847318.1 | -
THRA2i: L-allo-Threonine Aldolase | L-Allo-threonine -> Acetaldehyde + Glycine | cytosol | 4.1.2.5 | WP_060848751.1 or WP_060849534.1 | -
THRAi: Threonine aldolase | L-Threonine -> Acetaldehyde + Glycine | cytosol | 4.1.2.5 | WP_060848751.1 or WP_060849534.1 | -